Folate Metabolism in Devosia soli GH2 10
Subsystem of EMBL GEMs Devosia soli GH2 10, a genome-scale metabolic model of Devosia soli GH2 10. It holds 11 reactions and 9 genes.
The model file names no subsystems; reactions are grouped by the subsystem or pathway that their identifiers have in BiGG, VMH, KEGG or MetaCyc, so a group may be only a fragment of its pathway.

1. Glycolaldehyde dehydrogenase (GCALDD), EC 1.2.1.21
   Glycolaldehyde + H2O + NAD+ -> Glycolate + 2 H+ + NADH  (cytosol)
   Genes: WP_046144507.1 or WP_083983098.1

2. 2-amino-4-hydroxy-6-hydroxymethyldihydropteridine diphosphokinase (HPPK)
   ATP + 2 Amino 4 hydroxy 6 hydroxymethyl 7 8 dihydropteridine -> AMP + H+ + 2 Amino 4 hydroxy 6 hydroxymethyl 7 8 dihydropteridine diphosphate  (cytosol)
   Genes: WP_046143381.1

3. Dihydropteroate synthase (FOLD3), EC 2.5.1.15
   4-Aminobenzoate + 2 Amino 4 hydroxy 6 hydroxymethyl 7 8 dihydropteridine diphosphate -> Dihydropteroate + Diphosphate  (cytosol)
   Genes: WP_046143383.1

4. Methylenetetrahydrofolate dehydrogenase (NADP) (MTHFD), EC 1.5.1.5
   5,10-Methylenetetrahydrofolate + NADP+ <-> 5,10-Methenyltetrahydrofolate + NADPH  (cytosol)
   Genes: WP_046143433.1

5. Methenyltetrahydrofolate cyclohydrolase (MTHFC), EC 3.5.4.9
   H2O + 5,10-Methenyltetrahydrofolate <-> 10-Formyltetrahydrofolate + H+  (cytosol)
   Genes: WP_046143433.1

6. Formyltetrahydrofolate deformylase (FTHFD), EC 3.5.1.10
   10-Formyltetrahydrofolate + H2O -> Formate + H+ + 5,6,7,8-Tetrahydrofolate  (cytosol)
   Genes: WP_046143205.1

7. Tetrahydrofolate aminomethyltransferase (THFAT), EC 2.1.2.10
   H2O + 5,10-Methenyltetrahydrofolate -> 5-Formyltetrahydrofolate + H+  (cytosol)
   Genes: WP_046141423.1

8. Aminomethyltransferase (FOMETRi), EC 2.1.2.10
   5-Formyltetrahydrofolate + H+ -> H2O + 5,10-Methenyltetrahydrofolate  (cytosol)
   Genes: WP_046144848.1

9. 5 formethyltetrahydrofolate cyclo ligase (FTHFCL), EC 6.3.3.2
   5-Formyltetrahydrofolate + ATP -> ADP + 5,10-Methenyltetrahydrofolate + Phosphate  (cytosol)
   Genes: WP_046144848.1

10. 5,10-methylenetetrahydrofolate reductase (NADH) (MTHFR2), EC 1.5.1.20
   2 H+ + 5,10-Methylenetetrahydrofolate + NADH -> 5-Methyltetrahydrofolate + NAD+  (cytosol)
   Genes: WP_046142064.1

11. 5,10-methylenetetrahydrofolate reductase (NADH) (MTHFR2_1), EC 1.5.1.20
   H+ + 5,10-Methylenetetrahydrofolate + NADH -> 5-Methyltetrahydrofolate + NAD+  (cytosol)
   Genes: WP_046142064.1